DUMP biosynthesis in Flavobacterium reichenbachii

Class: Pyrimidine metabolism. Proteins placed by automatic annotation (unreviewed entries).

Sub-pathway: dUMP from dCTP (dUTP route)
Step 2 of 2: dUTP diphosphatase (EC 3.6.1.23). Genes: dut (IW19_18545, A0A085ZSH1)
  dUTP + H2O = dUMP + diphosphate + H(+) [RHEA:10248]
